A KEGG organism pathway
Organism: Idiomarina loihiensis GSL 199 (Prokaryotes > Bacteria > other Gammaproteobacteria > Idiomarina)
Derived from the reference map by orthology, which does not show that the pathway is active here.

Reaction sequence 1 (genes listed for only part of it):
(1) beta-D-Glucose 6-phosphate => D-Glucono-1,5-lactone 6-phosphate. Reaction R02736 or R10907. No gene is listed for this step.
(2) D-Glucono-1,5-lactone 6-phosphate => 6-Phospho-D-gluconate. Reaction R02035. No gene is listed for this step.
(3) 6-Phospho-D-gluconate => D-Ribulose 5-phosphate. Reaction R01528 or R10221. No gene is listed for this step.
(4) D-Ribulose 5-phosphate <=> D-Xylulose 5-phosphate (R01529, EC 5.1.3.1). Catalysed by ribulose-phosphate 3-epimerase: K734_11700.
(5) From the product of step 3: D-Ribulose 5-phosphate <=> D-Ribose 5-phosphate. D-Ribose 5-phosphate <=> D-Ribulose 5-phosphate (R01056, EC 5.3.1.6). Catalysed by ribose 5-phosphate isomerase A: K734_10595.
(6) D-Ribose 5-phosphate + D-Xylulose 5-phosphate <=> Sedoheptulose 7-phosphate + D-Glyceraldehyde 3-phosphate. Sedoheptulose 7-phosphate + D-Glyceraldehyde 3-phosphate <=> D-Ribose 5-phosphate + D-Xylulose 5-phosphate (R01641, EC 2.2.1.1). Catalysed by transketolase: K734_11150.
(7) Sedoheptulose 7-phosphate + D-Glyceraldehyde 3-phosphate <=> D-Erythrose 4-phosphate + D-Fructose 6-phosphate. Reaction R08575. No gene is listed for this step.
(8) D-Erythrose 4-phosphate + D-Xylulose 5-phosphate <=> D-Fructose 6-phosphate + D-Glyceraldehyde 3-phosphate. D-Fructose 6-phosphate + D-Glyceraldehyde 3-phosphate <=> D-Erythrose 4-phosphate + D-Xylulose 5-phosphate (R01067, EC 2.2.1.1). Catalysed by transketolase: K734_11150.
(9) D-Fructose 6-phosphate <=> alpha-D-Glucose 6-phosphate. alpha-D-Glucose 6-phosphate <=> D-Fructose 6-phosphate (R13199, EC 5.3.1.9). Catalysed by glucose-6-phosphate isomerase: K734_02855.
(10) alpha-D-Glucose 6-phosphate <=> beta-D-Glucose 6-phosphate (R02739, EC 5.3.1.9). Catalysed by glucose-6-phosphate isomerase: K734_02855.

Reaction sequence 2 (genes listed for only part of it):
(1) D-Ribulose 5-phosphate + Formaldehyde <=> D-arabino-Hex-3-ulose 6-phosphate. Reaction R05338. No gene is listed for this step.
(2) D-arabino-Hex-3-ulose 6-phosphate <=> D-Fructose 6-phosphate. Reaction R05339. No gene is listed for this step.
(3) D-Fructose 6-phosphate => D-Fructose 1,6-bisphosphate. ATP + D-Fructose 6-phosphate <=> ADP + D-Fructose 1,6-bisphosphate (R00756, EC 2.7.1.11). Catalysed by 6-phosphofructokinase 1: K734_06090.
(4) D-Fructose 1,6-bisphosphate <=> D-Glyceraldehyde 3-phosphate. D-Fructose 1,6-bisphosphate <=> Glycerone phosphate + D-Glyceraldehyde 3-phosphate (R01068, EC 4.1.2.13). Catalysed by fructose-bisphosphate aldolase, class II: K734_11135.

Further reactions:
  D-Ribose 5-phosphate <=> 5-Phospho-alpha-D-ribose 1-diphosphate. ATP + D-Ribose 5-phosphate <=> AMP + 5-Phospho-alpha-D-ribose 1-diphosphate (R01049, EC 2.7.6.1). Catalysed by ribose-phosphate pyrophosphokinase: K734_04670.
  D-Fructose 1,6-bisphosphate => D-Fructose 6-phosphate. D-Fructose 1,6-bisphosphate + H2O <=> D-Fructose 6-phosphate + Orthophosphate (R00762, EC 3.1.3.11). Catalysed by fructose-1,6-bisphosphatase I: K734_11390.
  alpha-D-Glucose 6-phosphate <=> beta-D-Fructose 6-phosphate (R02740, EC 5.3.1.9). Catalysed by glucose-6-phosphate isomerase: K734_02855.
  alpha-D-Ribose 1-phosphate <=> D-Ribose 5-phosphate (R01057, EC 5.4.2.2, 5.4.2.7). Catalysed by phosphoglucomutase: K734_07390; phosphopentomutase: K734_09470.
  2-Deoxy-D-ribose 1-phosphate <=> 2-Deoxy-D-ribose 5-phosphate (R02749, EC 5.4.2.7). Catalysed by phosphopentomutase: K734_09470.
  2-Deoxy-D-ribose 5-phosphate <=> D-Glyceraldehyde 3-phosphate. 2-Deoxy-D-ribose 5-phosphate <=> D-Glyceraldehyde 3-phosphate + Acetaldehyde (R01066, EC 4.1.2.4). Catalysed by deoxyribose-phosphate aldolase: K734_09480.
  D-Glucose => D-Glucono-1,5-lactone. D-Glucose + Ubiquinone <=> D-Glucono-1,5-lactone + Ubiquinol (R06620, EC 1.1.5.2). Catalysed by quinoprotein glucose dehydrogenase: K734_03960.

Compounds on the reference map, across all species:
Pyruvate; D-Glucose; D-Fructose 6-phosphate; D-Ribose 5-phosphate; D-Glyceraldehyde 3-phosphate; 5-Phospho-alpha-D-ribose 1-diphosphate; D-Ribose; 3-Phospho-D-glycerate; D-Glucono-1,5-lactone; D-Ribulose 5-phosphate; 2-Dehydro-3-deoxy-D-gluconate; beta-D-Glucose; D-Xylulose 5-phosphate; D-Gluconic acid; D-Glycerate; D-Erythrose 4-phosphate; 6-Phospho-D-gluconate; D-Fructose 1,6-bisphosphate; D-Glyceraldehyde; alpha-D-Ribose 1-phosphate; 2-Phospho-D-glycerate; alpha-D-Glucose 6-phosphate; 2-Deoxy-D-ribose 1-phosphate; 2-Deoxy-D-ribose 5-phosphate; D-Ribose 1,5-bisphosphate; beta-D-Glucose 6-phosphate; D-Ribulose 1,5-bisphosphate; 6-Phospho-2-dehydro-D-gluconate; D-Glucono-1,5-lactone 6-phosphate; Deoxyribose; Sedoheptulose; 2-Amino-2-deoxy-D-gluconate; 2-Dehydro-3-deoxy-6-phospho-D-gluconate; Sedoheptulose 7-phosphate; D-arabino-Hex-3-ulose 6-phosphate; 2-Keto-D-gluconic acid; D-Glucosaminate-6-phosphate

This pathway is Pentose phosphate pathway - Idiomarina loihiensis GSL 199.
KEGG pathway ili00030
Class: Metabolism > Carbohydrate metabolism

The pentose phosphate pathway is a process of glucose turnover that produces NADPH as reducing equivalents and pentoses as essential parts of nucleotides. There are two different phases in the pathway. One is irreversible oxidative phase in which glucose-6P is converted to ribulose-5P by oxidative decarboxylation, and NADPH is generated. The other is reversible non-oxidative phase in which phosphorylated sugars are interconverted to generate xylulose-5P, ribulose-5P, and ribose-5P. Phosphoribosyl pyrophosphate (PRPP) formed from ribose-5P is an activated compound used in the biosynthesis of histidine and purine/pyrimidine nucleotides. This pathway map also shows the Entner-Doudoroff pathway where 6-P-gluconate is dehydrated and then cleaved into pyruvate and glyceraldehyde-3P.

Modules complete in this genome:
  PRPP biosynthesis, ribose-5P => PRPP (M00005)

Related pathways:
  Glycolysis / Gluconeogenesis; Pentose and glucuronate interconversions; Galactose metabolism; Purine metabolism; Pyrimidine metabolism; Histidine metabolism; Glyoxylate and dicarboxylate metabolism; Vitamin B6 metabolism
